Mycolic acid biosynthesis in Nocardia colli

Class: Lipid metabolism. Proteins placed by automatic annotation (unreviewed entries).

Member: enoyl-[acyl-carrier-protein] reductase (NADH) (EC 1.3.1.9). Genes: fabI (F3087_24790, A0A5N0E8V2)
  a 2,3-saturated acyl-CoA + NAD(+) = a (2E)-enoyl-CoA + NADH + H(+) [RHEA:18177]
  a 2,3-saturated acyl-[ACP] + NAD(+) = a (2E)-enoyl-[ACP] + NADH + H(+) [RHEA:10240]
Other members. Genes: F3087_44000 (A0A5N0DK85), F3087_41180 (A0A5N0DTW7), F3087_28300 (A0A5N0E7Z0), F3087_28340 (A0A5N0E9B2), F3087_28325 (A0A5N0E9D8), F3087_28335 (A0A5N0EBM1), F3087_18420 (A0A5N0EDZ3), F3087_18425 (A0A5N0EFC4), F3087_01960 (A0A5N0EM57), F3087_05735 (A0A5N0EPF6), F3087_06290 (A0A5N0EPJ9)
